Organism: Durio zibethinus
Source: MapMan bin assignment (PLAZA 5.0)

Subunit alpha (2):
Duzib132G0443, Duzib248G0326

Subunit beta (2):
Duzib147G0557, Duzib264G0892

MapMan bin: Redox homeostasis > thiol-based redox regulation > thioredoxin reductase activities > ferredoxin-dependent thioredoxin reductase (FTR) complex
Identifier: 10.4.1.2
Parent bin: Redox homeostasis > thiol-based redox regulation > thioredoxin reductase activities
Child terms with annotated genes: Redox homeostasis > thiol-based redox regulation > thioredoxin reductase activities > ferredoxin-dependent thioredoxin reductase (FTR) complex > subunit alpha (2); Redox homeostasis > thiol-based redox regulation > thioredoxin reductase activities > ferredoxin-dependent thioredoxin reductase (FTR) complex > subunit beta (2)
